MapMan bin: Cell wall organisation > hemicellulose > heteromannan > biosynthesis > mannan synthase activities
Species: Setaria viridis
Database: MapMan bin assignment (PLAZA 5.0)
Identifier: 21.2.3.1.1
Parent bin: Cell wall organisation > hemicellulose > heteromannan > biosynthesis
Child terms with annotated genes: Cell wall organisation > hemicellulose > heteromannan > biosynthesis > mannan synthase activities > mannan synthase (CSLA) (9); Cell wall organisation > hemicellulose > heteromannan > biosynthesis > mannan synthase activities > mannan synthase (CSLD) (6)

Cell wall organisation > hemicellulose > heteromannan > biosynthesis > mannan synthase activities > mannan synthase (CSLA) (9):
LOC117838849, LOC117852312, LOC117844142, LOC117851435, LOC117861076, LOC117839677, LOC117835991, LOC117858807, LOC117842849

Cell wall organisation > hemicellulose > heteromannan > biosynthesis > mannan synthase activities > mannan synthase (CSLD) (6):
LOC117852282, LOC117849752, LOC117861806, LOC117838823, LOC117860234, LOC117853883
